Fatty Acid Degradation in Luteipulveratus mongoliensis MN07 A0370
Subsystem of EMBL GEMs Luteipulveratus mongoliensis MN07 A0370, a genome-scale metabolic model of Luteipulveratus mongoliensis MN07 A0370. It holds 3 reactions and 6 genes.
The model file names no subsystems; reactions are grouped by the subsystem or pathway that their identifiers have in BiGG, VMH, KEGG or MetaCyc, so a group may be only a fragment of its pathway.

reaction | equation | compartment | EC | gene rule | PMID
Acyl-CoA dehydrogenase (butanoyl-CoA) | Crotonoyl-CoA + H+ + NADH => Butanoyl-CoA + NAD+ | cytosol | 1.3.99.2 | WP_052590867.1 or WP_052591453.1 or WP_083450067.1 | -
Acyl-CoA dehydrogenase (hexanoyl-CoA) | H+ + Trans-Hex-2-enoyl-CoA + NADH => Hexanoyl-CoA (n-C6:0CoA) + NAD+ | cytosol | 1.3.1.44 | WP_052590867.1 or WP_083450067.1 | -
Fatty acid  CoA ligase  tetradecanoate | ATP + CoA + Tetradecanoate (n-C14:0) => AMP + Diphosphate + Tetradecanoyl-CoA (n-C14:0CoA) | cytosol | - | WP_052589327.1 or WP_052595143.1 or WP_052596069.1 | -